Pathway: Ribosome - Blattabacterium cuenoti
KEGG pathway blp03010
Organism: Blattabacterium cuenoti (Prokaryotes > Bacteria > Bacteroidota > Blattabacterium)
The steps and any description are KEGG's general ones. This genome's genes are matched to them by orthology.
Class: Genetic Information Processing > Translation

## Genes
- rrs (BPAA_339): 16S ribosomal RNA [K01977]
- rrl (BPAA_336): 23S ribosomal RNA [K01980]
- rrf (BPAA_335): 5S ribosomal RNA [K01985]
- rpsA (BPAA_333): 30S ribosomal protein S1 [K02945]
- rpsB (BPAA_407): 30S ribosomal protein S2 [K02967]
- rpsC (BPAA_393): 30S ribosomal protein S3 [K02982]
- rpsD (BPAA_376): 30S ribosomal protein S4 [K02986]
- rpsE (BPAA_383): 30S ribosomal protein S5 [K02988]
- rpsF (BPAA_307): 30S ribosomal protein S6 [K02990]
- rpsG (BPAA_402): 30S ribosomal protein S7 [K02992]
- rpsH (BPAA_385): 30S ribosomal protein S8 [K02994]
- rpsI (BPAA_408): 30S ribosomal protein S9 [K02996]
- rpsJ (BPAA_400): 30S ribosomal protein S10 [K02946]
- rpsK (BPAA_377): 30S ribosomal protein S11 [K02948]
- rpsL (BPAA_403): 30S ribosomal protein S12 [K02950]
- rpsM (BPAA_378): 30S ribosomal protein S13 [K02952]
- rpsN (BPAA_386): 30S ribosomal protein S14 [K02954]
- rpsO (BPAA_526): 30S ribosomal protein S15 [K02956]
- rpsP (BPAA_284): 30S ribosomal protein S16 [K02959]
- rpsQ (BPAA_390): 30S ribosomal protein S17 [K02961]
- rpsR (BPAA_306): 30S ribosomal protein S18 [K02963]
- rpsS (BPAA_395): 30S ribosomal protein S19 [K02965]
- rpsT (BPAA_235): 30S ribosomal protein S20 [K02968]
- rpsU (BPAA_493): 30S ribosomal protein S21 [K02970]
- BPAA_440: hypothetical protein [K19033]
- rplA (BPAA_459): 50S ribosomal protein L1 [K02863]
- rplB (BPAA_396): 50S ribosomal protein L2 [K02886]
- rplC (BPAA_399): 50S ribosomal protein L3 [K02906]
- rplD (BPAA_398): 50S ribosomal protein L4 [K02926]
- rplE (BPAA_387): 50S ribosomal protein L5 [K02931]
- rplF (BPAA_384): 50S ribosomal protein L6 [K02933]
- rplI (BPAA_305): 50S ribosomal protein L9 [K02939]
- rplJ (BPAA_458): 50S ribosomal protein L10 [K02864]
- rpIK (BPAA_460): 50S ribosomal protein L11 [K02867]
- rplL (BPAA_457): 50S ribosomal protein L7+L12 [K02935]
- rplM (BPAA_409): 50S ribosomal protein L13 [K02871]
- rplN (BPAA_389): 50S ribosomal protein L14 [K02874]
- rplO (BPAA_382): 50S ribosomal protein L15 [K02876]
- rplP (BPAA_392): 50S ribosomal protein L16 [K02878]
- rplQ (BPAA_374): 50S ribosomal protein L17 [K02879]
- rplS (BPAA_476): 50S ribosomal protein L19 [K02884]
- rpIT (BPAA_179): 50S ribosomal protein L20 [K02887]
- rplU (BPAA_607): 50S ribosomal protein L21 [K02888]
- rplV (BPAA_394): 50S ribosomal protein L22 [K02890]
- rplW (BPAA_397): 50S ribosomal protein L23 [K02892]
- rplX (BPAA_388): 50S ribosomal protein L24 [K02895]
- rplY (BPAA_146): 50S ribosomal protein L25 [K02897]
- rpmA (BPAA_606): 50S ribosomal protein L27 [K02899]
- rpmB (BPAA_112): 50S ribosomal protein L28 [K02902]
- rhlE (BPAA_391): 50S ribosomal protein L29 [K02904]
- rpmE2 (BPAA_522): 50S ribosomal protein L31 [K02909]
- rpmF (BPAA_122): 50S ribosomal protein L32 [K02911]
- rpmG (BPAA_111): 50S ribosomal protein L33 [K02913]
- rpmH: 50S ribosomal protein L34 [K02914]
- BPAA_180: 50S ribosomal protein L35 [K02916]
- rpmJ (BPAA_379): 50S ribosomal protein L36 [K02919]
